Kaposi sarcoma-associated herpesvirus infection - Leptonychotes weddellii (Weddell seal)
KEGG pathway lww05167
Organism: Leptonychotes weddellii (Weddell seal) (Eukaryotes > Animals > Mammals > Carnivora)
Derived from the reference map by orthology, which does not show that the pathway is active here.
Class: Human Diseases > Infectious disease: viral

Kaposi sarcoma-associated herpesvirus (KSHV), also known as human herpesvirus 8 (HHV-8), is the most recently identified human tumor virus, and is associated with the pathogenesis of Kaposi's sarcoma (KS), primary effusion lymphoma (PEL), and Multicentric Castleman's disease (MCD). Like all other herpesviruses, KSHV displays two modes of life cycle, latency and lytic replication, which are characterized by the patterns of viral gene expression. Genes expressed in latency (LANA, v-cyclin, v-FLIP, Kaposins A, B and C and viral miRNAs) are mainly thought to facilitate the establishment of life long latency in its host and survival against the host innate, and adaptive immune surveillance mechanisms. Among the viral proteins shown to be expressed during lytic replication are potent signaling molecules such as vGPCR, vIL6, vIRFs, vCCLs, K1 and K15, which have been implicated experimentally in the angiogenic and inflammatory phenotype observed in KS lesions. Several of these latent viral and lytic proteins are known to transform host cells, linking KSHV with the development of severe human malignancies.

Interactions and regulation (reference wiring, genes placed by orthology):
Key: -> activation, -| inhibition, => induced expression, =| repressed expression, --- binding, -+- dissociation, ..> indirect effect, -/- lost interaction, ... state change.
TLR3 -> TICAM1
the complex of TBK1 + IKBKE -> IRF7; IRF3 (phosphorylation)
IRF7 -> IRF7; the complex of IRF7 + IRF3 (indirect effect)
IRF7 => 102727550 [IFNA] group (102727550 [IFNA], 102747471 [IFNA], 102747757 [IFNA], 102748540 [IFNA], 102749740 [IFNA], 102750324 [IFNA])
the complex of IRF7 + IRF3 -> CREBBP/EP300
CREBBP/EP300 => IFNB1
IRF3 -> IRF3 (indirect effect)
IRF3 -> CREBBP/EP300
IFNB1 group (IFNB1, 102727550 [IFNA], 102747471 [IFNA], 102747757 [IFNA], 102748540 [IFNA], 102749740 [IFNA], 102750324 [IFNA]) -> IFNAR1/102750819 [IFNAR2]
IFNAR1/102750819 [IFNAR2] -> JAK1; TYK2
JAK1 -> the complex of STAT2 + STAT1
the complex of STAT2 + STAT1 --- IRF9
IRF9 => IRF7; EIF2AK2
TYK2 -> the complex of STAT2 + STAT1
FAS -> FADD
FADD -> CASP8
CASP8 -> BID
BID -> BAX; BAK1
BAK1 -> CYCS/102725978 [CYC]/102726669 [CYC] (indirect effect)
CYCS/102725978 [CYC]/102726669 [CYC] -> BAX (indirect effect)
CYCS/102725978 [CYC]/102726669 [CYC] -> CASP9
CASP9 -> CASP3
MAPK12 group (MAPK12, MAPK11, MAPK14, MAPK13) --- MAP2K6; MAPKAPK2
MAPKAPK2 -| ZFP36 (phosphorylation)
ZFP36 -> IL6; CSF2 (indirect effect)
MAP2K6 --- MAPKAPK2
MAPK12 group -> MAPKAPK2 (phosphorylation)
TNFRSF1A -> TRADD
TRADD -> TRAF2/102736169 [TRAF2]
TRAF2/102736169 [TRAF2] -> CHUK/IKBKB/IKBKG
CHUK/IKBKB/IKBKG phosphorylates NFKBIA
NFKB1/RELA -+- NFKBIA
the complex of ATG14 + PIK3C3 + BECN2 -> MAP1LC3B group (MAP1LC3B, MAP1LC3A, MAP1LC3C, 102734654 [MAP1LC])
ATG3/102743442 [ATG3] -> MAP1LC3B group
TP53 => CDKN1A
CDKN1A -| CDK4/CDK6
CDK4/CDK6 phosphorylates RB1
RB1 -+- E2F1/E2F2/E2F3
GNB1 group (GNB1, GNB2, GNB3, GNB4, GNB5, GNG2, GNG3, GNG4, GNG5, GNG7, GNG8, GNG10, GNG11, GNG12, GNG14, GNG13, GNGT1, GNGT2, 102745475 [GNB1], 102735164 [GNG5], 102748197 [GNG5]) -> PIK3CG/PIK3R6; HRAS group (HRAS, KRAS, NRAS, 115936553 [HRAS])
HRAS group -> RAF1
RAF1 -> MAP2K1/MAP2K2 (phosphorylation)
MAP2K1/MAP2K2 -> MAPK1/MAPK3 (phosphorylation)
MAPK1/MAPK3 -> HIF1A; FOS/JUN (phosphorylation)
HIF1A => VEGFA; FGF2
FOS/JUN => PDGFB; VEGFA; ANGPT2; FGF2
PIK3CG/PIK3R6 -> PREX1 (indirect effect)
PREX1 -> RAC1
RAC1 -> MAPK10/MAPK8 (indirect effect)
MAPK10/MAPK8 -> NFKB1/RELA
NFKB1/RELA => IL6; CXCL8; FGF2
SYK -> HRAS group; PIK3CB group (PIK3CB, PIK3CD, PIK3CA, PIK3R2, PIK3R3, PIK3R1)
PIK3CB group -> Phosphatidylinositol-3,4,5-trisphosphate
Phosphatidylinositol-3,4,5-trisphosphate -> AKT3/AKT2/AKT1
AKT3/AKT2/AKT1 -> MTOR (indirect effect)
AKT3/AKT2/AKT1 -> CHUK/IKBKB/IKBKG (phosphorylation)
NFKBIA -+- NFKB1/RELA
PLCG1 -> D-myo-Inositol 1,4,5-trisphosphate; Diacylglycerol
D-myo-Inositol 1,4,5-trisphosphate -> ITPR1/ITPR2/ITPR3
ITPR1/ITPR2/ITPR3 -> Calcium cation
Calcium cation -> CALML5 group (CALML5, CALML4, CALM3, CALML6, CALM1, CALM2, 102726108 [CALM], 102736921 [CALM], 102736922 [CALM], 102738071 [CALM], 102738351 [CALM], 102750042 [CALM])
CALML5 group --- PPP3CC group (PPP3CC, PPP3CB, PPP3CA, PPP3R2, PPP3R1)
PPP3CC group -> NFATC3/NFATC4 (dephosphorylation)
NFATC3/NFATC4 => RCAN1; FGF2
MAP2K4/MAP2K7 -> MAPK10/MAPK8
MAPK10/MAPK8 -> FOS/JUN (phosphorylation)
102733408 [IL6ST] -> JAK2
JAK2 -> STAT3
GSK3B -| CTNNB1 (phosphorylation)
CTNNB1 -> TCF7 group (TCF7, TCF7L1, TCF7L2, LEF1)
TCF7 group => JUN; CREB1; CCND1; MYC

Genes:
PIK3C3 (102740754): phosphatidylinositol 3-kinase catalytic subunit type 3 [K00914; EC 2.7.1.137]
PIK3CB (102738988): phosphatidylinositol 4,5-bisphosphate 3-kinase catalytic subunit beta isoform isoform X1 [K00922; EC 2.7.1.153]
PIK3CD (102743753): phosphatidylinositol 4,5-bisphosphate 3-kinase catalytic subunit delta isoform isoform X4 [K00922; EC 2.7.1.153]
PIK3CA (102749194): phosphatidylinositol 4,5-bisphosphate 3-kinase catalytic subunit alpha isoform [K00922; EC 2.7.1.153]
PLCG1 (102727444): 1-phosphatidylinositol 4,5-bisphosphate phosphodiesterase gamma-1 [K01116; EC 3.1.4.11]
CDK4 (102746891): cyclin-dependent kinase 4 isoform X1 [K02089; EC 2.7.11.22]
CDK6 (102737670): cyclin-dependent kinase 6 [K02091; EC 2.7.11.22]
CTNNB1 (102750710): catenin beta 1 [K02105]
BAX (102729504): apoptosis regulator BAX-like isoform X1 [K02159]
102726108: calmodulin-like [K02183]
CALML5 (102726280): calmodulin-like protein 5 [K02183]
CALML4 (102730620): LOW QUALITY PROTEIN: calmodulin-like protein 4 [K02183]
CALM3 (102731712): calmodulin-3 [K02183]
CALML6 (102732458): calmodulin-like protein 6 [K02183]
CALM1 (102735924): calmodulin-1 [K02183]
102736921: calmodulin-like [K02183]
102736922: calmodulin-like [K02183]
102738071: calmodulin-like [K02183]
102738351: calmodulin-like [K02183]
CALM2 (102738889): calmodulin-2 [K02183]
102750042: calmodulin-like protein 3 [K02183]
CASP3 (102735000): caspase-3 isoform X1 [K02187; EC 3.4.22.56]
FADD (102737084): FAS-associated death domain protein [K02373]
NFKB1 (102732435): nuclear factor NF-kappa-B p105 subunit-like [K02580]
TCF7 (102733939): transcription factor 7 isoform X1 [K02620]
PIK3R2 (102726443): phosphatidylinositol 3-kinase regulatory subunit beta [K02649]
PIK3R3 (102728383): phosphoinositide-3-kinase regulatory subunit alpha/beta/delta [K02649]
PIK3R1 (102751021): phosphatidylinositol 3-kinase regulatory subunit alpha isoform X1 [K02649]
HRAS (102735541): GTPase HRas [K02833]
115936553: GTPase HRas [K02833]
UBA52 (102727149): ubiquitin-60S ribosomal protein L40 [K02927]
102731169: ubiquitin-like [K02927]
102744067: ubiquitin-60S ribosomal protein L40-like [K02927]
102750242: ubiquitin-like [K02927]
102728200: ubiquitin-40S ribosomal protein S27a-like [K02977]
102746286: ubiquitin-40S ribosomal protein S27a isoform X1 [K02977]
102746862: ubiquitin-40S ribosomal protein S27a [K02977]
102747337: ubiquitin-40S ribosomal protein S27a-like [K02977]
GSK3B (102742516): glycogen synthase kinase-3 beta isoform X1 [K03083; EC 2.7.11.26]
TNFRSF1A (102739000): tumor necrosis factor receptor superfamily member 1A [K03158]
TRADD (102750365): tumor necrosis factor receptor type 1-associated DEATH domain protein isoform X1 [K03171]
102736169: TNF receptor-associated factor 2-like [K03173; EC 2.3.2.27]
TRAF2 (102738552): TNF receptor-associated factor 2-like [K03173; EC 2.3.2.27]
C3 (102735244): complement C3 [K03990]
CCR1 (102742656): C-C chemokine receptor type 1 [K04176]
CCR3 (102742365): C-C chemokine receptor type 3 [K04178]
CCR4 (102741788): C-C chemokine receptor type 4 [K04179]
CCR5 (102744296): C-C chemokine receptor type 5 [K04180]
CCR8 (102742859): C-C chemokine receptor type 8 [K04183]
GNG12 (102736718): guanine nucleotide-binding protein G(I)/G(S)/G(O) subunit gamma-12 [K04347]
GNG14 (102748147): putative guanine nucleotide-binding protein G(I)/G(S)/G(O) subunit gamma-14 [K04347]
PPP3CC (102739246): serine/threonine-protein phosphatase 2B catalytic subunit gamma isoform [K04348; EC 3.1.3.16]
PPP3CB (102743467): serine/threonine-protein phosphatase 2B catalytic subunit beta isoform [K04348; EC 3.1.3.16]
PPP3CA (102747867): serine/threonine-protein phosphatase 2B catalytic subunit alpha isoform isoform X1 [K04348; EC 3.1.3.16]
RAF1 (102726914): RAF proto-oncogene serine/threonine-protein kinase isoform X1 [K04366; EC 2.7.11.1]
MAP2K1 (102750302): dual specificity mitogen-activated protein kinase kinase 1 [K04368; EC 2.7.12.2]
MAP2K2 (102745982): dual specificity mitogen-activated protein kinase kinase 2 [K04369; EC 2.7.12.2]
MAPK1 (102727849): mitogen-activated protein kinase 1 [K04371; EC 2.7.11.24]
MAPK3 (102730012): mitogen-activated protein kinase 3 [K04371; EC 2.7.11.24]
MYC (102739954): myc proto-oncogene protein isoform X1 [K04377]
FOS (102727855): proto-oncogene protein c-fos [K04379]
FAS (102738718): tumor necrosis factor receptor superfamily member 6 [K04390]
RAC1 (102733229): ras-related C3 botulinum toxin substrate 1 [K04392]
CASP8 (102733039): caspase-8 [K04398; EC 3.4.22.61]
CASP9 (102725545): caspase-9-like [K04399; EC 3.4.22.62]
MAP2K4 (102737019): dual specificity mitogen-activated protein kinase kinase 4 [K04430; EC 2.7.12.2]
MAP2K7 (102744013): dual specificity mitogen-activated protein kinase kinase 7 isoform X1 [K04431; EC 2.7.12.2]
MAP2K6 (102743800): dual specificity mitogen-activated protein kinase kinase 6 isoform X2 [K04433; EC 2.7.12.2]
MAPK10 (102733548): mitogen-activated protein kinase 10 isoform X1 [K04440; EC 2.7.11.24]
MAPK8 (102739504): mitogen-activated protein kinase 8 isoform X1 [K04440; EC 2.7.11.24]
MAPK12 (102725695): mitogen-activated protein kinase 12 [K04441; EC 2.7.11.24]
MAPK11 (102738377): mitogen-activated protein kinase 11 [K04441; EC 2.7.11.24]
MAPK14 (102746987): mitogen-activated protein kinase 14 isoform X1 [K04441; EC 2.7.11.24]
MAPK13 (115942902): mitogen-activated protein kinase 13 [K04441; EC 2.7.11.24]
MAPKAPK2 (102748160): MAP kinase-activated protein kinase 2 isoform X1 [K04443; EC 2.7.11.1]
JAK2 (102745262): tyrosine-protein kinase JAK2 isoform X1 [K04447; EC 2.7.10.2]
JUN (102727222): transcription factor AP-1 [K04448]
TP53 (102726420): cellular tumor antigen p53 [K04451]
AKT3 (102734291): RAC-gamma serine/threonine-protein kinase isoform X1 [K04456; EC 2.7.11.1]
AKT2 (102747309): RAC-beta serine/threonine-protein kinase isoform X1 [K04456; EC 2.7.11.1]
AKT1 (102749871): RAC-alpha serine/threonine-protein kinase isoform X2 [K04456; EC 2.7.11.1]
CHUK (102728853): inhibitor of nuclear factor kappa-B kinase subunit alpha isoform X1 [K04467; EC 2.7.11.10]
TCF7L1 (102731685): transcription factor 7-like 1 isoform X2 [K04490]
TCF7L2 (102745990): transcription factor 7-like 2 isoform X1 [K04491]
LEF1 (102737827): lymphoid enhancer-binding factor 1 isoform X2 [K04492]
CREBBP (102747427): CREB-binding protein [K04498; EC 2.3.1.48]
EP300 (102749228): histone acetyltransferase p300 [K04498; EC 2.3.1.48]
CCND1 (102747216): G1/S-specific cyclin-D1 [K04503]
GNB1 (102733062): guanine nucleotide-binding protein G(I)/G(S)/G(T) subunit beta-1 [K04536]
102745475: guanine nucleotide-binding protein G(I)/G(S)/G(T) subunit beta-1 [K04536]
GNB2 (102740677): guanine nucleotide-binding protein G(I)/G(S)/G(T) subunit beta-2 [K04537]
GNB4 (102733448): guanine nucleotide-binding protein subunit beta-4 [K04538]
GNB5 (102725604): guanine nucleotide-binding protein subunit beta-5 [K04539]
GNG3 (102744808): guanine nucleotide-binding protein G(I)/G(S)/G(O) subunit gamma-3 [K04540]
GNG4 (102747228): guanine nucleotide-binding protein G(I)/G(S)/G(O) subunit gamma-4 [K04541]
GNG5 (102732481): guanine nucleotide-binding protein G(I)/G(S)/G(O) subunit gamma-5 [K04542]
102735164: guanine nucleotide-binding protein G(I)/G(S)/G(O) subunit gamma-5 [K04542]
102748197: guanine nucleotide-binding protein G(I)/G(S)/G(O) subunit gamma-5 [K04542]
GNG7 (102749236): guanine nucleotide-binding protein G(I)/G(S)/G(O) subunit gamma-7 [K04543]
GNG8 (102731100): guanine nucleotide-binding protein G(I)/G(S)/G(O) subunit gamma-8 [K04544]
GNG10 (102729125): guanine nucleotide-binding protein G(I)/G(S)/G(O) subunit gamma-10 [K04545]
GNG11 (102742669): guanine nucleotide-binding protein G(I)/G(S)/G(O) subunit gamma-11 [K04546]
GNG13 (102739395): guanine nucleotide-binding protein G(I)/G(S)/G(O) subunit gamma-13 isoform X2 [K04547]
GNGT1 (102743177): guanine nucleotide-binding protein G(T) subunit gamma-T1 [K04548]
GNGT2 (102735798): guanine nucleotide-binding protein G(I)/G(S)/G(O) subunit gamma-T2 isoform X2 [K04549]
STAT3 (102748936): signal transducer and activator of transcription 3 [K04692]
IRF9 (102750742): interferon regulatory factor 9 isoform X1 [K04693]
BID (115943885): BH3 interacting domain death agonist [K04726]
NFKBIA (102725682): NF-kappa-B inhibitor alpha [K04734]
RELA (102739707): transcription factor p65 [K04735]
ITPR1 (102739407): inositol 1,4,5-trisphosphate receptor type 1 [K04958]
ITPR2 (102735685): inositol 1,4,5-trisphosphate receptor type 2 [K04959]
ITPR3 (102745629): inositol 1,4,5-trisphosphate receptor type 3 [K04960]
102733408: interleukin-6 receptor subunit beta [K05060]
IFNAR1 (102734634): interferon alpha/beta receptor 1 [K05130]
102750819: interferon alpha/beta receptor 2-like [K05131]
IFNGR1 (102725692): LOW QUALITY PROTEIN: interferon gamma receptor 1 [K05132]
TLR3 (102725831): toll-like receptor 3 isoform X1 [K05401]
IL6 (102745902): interleukin-6 isoform X1 [K05405]
TBK1 (102749350): serine/threonine-protein kinase TBK1 [K05410; EC 2.7.11.10]
IRF3 (102732139): interferon regulatory factor 3 isoform X1 [K05411]
CD86 (102729117): T-lymphocyte activation antigen CD86 [K05413]
102727550: interferon alpha-1/2-like [K05414]
102747471: interferon alpha-1/2-like [K05414]
102747757: interferon alpha-1/2-like [K05414]
102748540: LOW QUALITY PROTEIN: interferon alpha-14 [K05414]
102749740: LOW QUALITY PROTEIN: interferon alpha-2-like [K05414]
102750324: interferon alpha-2-like [K05414]
IFNB1 (102748842): interferon beta [K05415]
CSF2 (102726081): granulocyte-macrophage colony-stimulating factor [K05427]
VEGFA (102740057): vascular endothelial growth factor A isoform X1 [K05448]
ANGPT2 (102737601): angiopoietin 2 [K05466]
SRC (102734775): proto-oncogene tyrosine-protein kinase Src isoform X3 [K05704; EC 2.7.10.2]
TICAM1 (102737118): TIR domain-containing adapter molecule 1 [K05842]
LYN (102748833): tyrosine-protein kinase Lyn [K05854; EC 2.7.10.2]
SYK (102734956): tyrosine-protein kinase SYK isoform X1 [K05855; EC 2.7.10.2]
CREB1 (102748542): cyclic AMP-responsive element-binding protein 1 isoform X1 [K05870]
PPP3R2 (102732630): calcineurin subunit B type 2 [K06268]
PPP3R1 (102749914): calcineurin subunit B type 1 [K06268]
ICAM1 (102747999): intercellular adhesion molecule 1 isoform X1 [K06490]
RB1 (102737296): retinoblastoma-associated protein [K06618]
E2F3 (102736623): transcription factor E2F3 isoform X1 [K06620]
CDKN1A (102737261): cyclin-dependent kinase inhibitor 1 [K06625]
102730025: HLA class I histocompatibility antigen, A-24 alpha chain-like [K06751]
102735909: H-2 class I histocompatibility antigen, Q10 alpha chain-like isoform X1 [K06751]
102736667: patr class I histocompatibility antigen, A-2 alpha chain [K06751]
102746195: DLA class I histocompatibility antigen, A9/A9 alpha chain-like [K06751]
102749162: LOW QUALITY PROTEIN: HLA class I histocompatibility antigen, alpha chain G-like [K06751]
MTOR (102739884): serine/threonine-protein kinase mTOR [K07203; EC 2.7.11.1]
IKBKB (102750184): inhibitor of nuclear factor kappa-B kinase subunit beta isoform X2 [K07209; EC 2.7.11.10]
IKBKG (102742694): NF-kappa-B essential modulator [K07210]
IKBKE (102748381): inhibitor of nuclear factor kappa-B kinase subunit epsilon [K07211; EC 2.7.11.10]
GNB3 (102732783): guanine nucleotide-binding protein G(I)/G(S)/G(T) subunit beta-3 isoform X1 [K07825]
GNG2 (102725746): guanine nucleotide-binding protein G(I)/G(S)/G(O) subunit gamma-2 [K07826]
KRAS (102727145): GTPase KRas [K07827]
NRAS (102746431): GTPase NRas [K07828]
HIF1A (102738300): hypoxia-inducible factor 1-alpha [K08268]
BECN2 (102750777): LOW QUALITY PROTEIN: beclin-2 [K08334]
ATG3 (102732144): ubiquitin-like-conjugating enzyme ATG3 [K08343]
102743442: ubiquitin-like-conjugating enzyme ATG3 [K08343]
102725978: cytochrome c [K08738]
102726669: cytochrome c [K08738]
CYCS (102750923): cytochrome c [K08738]
UBB (102750322): polyubiquitin-B [K08770]
HCK (102739741): tyrosine-protein kinase HCK isoform X1 [K08893; EC 2.7.10.2]
E2F2 (102749663): transcription factor E2F2 [K09389]
IRF7 (102737602): interferon regulatory factor 7 isoform X3 [K09447]
CXCL8 (102737756): interleukin-8 [K10030]
CLEC2B (102746758): C-type lectin domain family 2 member B [K10071]
MAP1LC3B (102730138): microtubule-associated proteins 1A/1B light chain 3B [K10435]
102734654: microtubule-associated proteins 1A/1B light chain 3B [K10435]
MAP1LC3A (102740933): microtubule-associated proteins 1A/1B light chain 3A [K10435]
MAP1LC3C (102750490): microtubule-associated proteins 1A/1B light chain 3C [K10435]
JAK1 (102736730): tyrosine-protein kinase JAK1 [K11217; EC 2.7.10.2]
TYK2 (102749508): non-receptor tyrosine-protein kinase TYK2 [K11219; EC 2.7.10.2]
STAT1 (102731818): signal transducer and activator of transcription 1-alpha/beta [K11220]
STAT2 (102739614): signal transducer and activator of transcription 2 isoform X1 [K11221]
PTGS2 (102726761): prostaglandin G/H synthase 2 [K11987; EC 1.14.99.1]
PREX1 (102745767): phosphatidylinositol-3,4,5-trisphosphate-dependent Rac exchanger 1 protein [K12365]
BAK1 (102731986): bcl-2 homologous antagonist/killer [K14021]
ZFP36 (102739321): tristetraprolin [K15308]
EIF2AK2 (102731171): interferon-induced, double-stranded RNA-activated protein kinase isoform X1 [K16195; EC 2.7.11.1]
NFATC3 (102730825): nuclear factor of activated T-cells, cytoplasmic 3 isoform X1 [K17333]
NFATC4 (102748078): nuclear factor of activated T-cells, cytoplasmic 4 isoform X1 [K17334]
PDGFB (102749801): platelet-derived growth factor subunit B isoform X1 [K17386]
E2F1 (102743808): transcription factor E2F1 [K17454]
ATG14 (102740097): beclin 1-associated autophagy-related key regulator [K17889]
RCAN1 (102748949): calcipressin-1 [K17901]
FGF2 (102741264): fibroblast growth factor 2 [K18497]
PIK3CG (102744111): phosphatidylinositol 4,5-bisphosphate 3-kinase catalytic subunit gamma isoform isoform X1 [K21289; EC 2.7.1.153]
PIK3R6 (102735278): phosphoinositide-3-kinase regulatory subunit 5/6 [K21290]
CD200R1 (102741814): cell surface glycoprotein CD200 receptor [K21668]
